A KEGG organism pathway
Organism: Natator depressus (flatback sea turtle) (Eukaryotes > Animals > Reptiles > Testudines)
Projected from a reference pathway through KEGG orthologs, so not all of it need apply to this organism.
Only part of this genome's gene assignments is listed here.

## Interactions and regulation (reference wiring, genes placed by orthology)
- Key: -> activation, -| inhibition, => induced expression, =| repressed expression, --- binding, -+- dissociation, ..> indirect effect, -/- lost interaction, ... state change.
- Ultra-long-chain omega-hydroxy fatty acid --- DSG2/141981436 [DSG4]

## Genes
- SPTLC3 (141984239): serine palmitoyltransferase [K00654; EC 2.3.1.50]
- SPTLC1 (141987604): serine palmitoyltransferase [K00654; EC 2.3.1.50]
- SPTLC2 (141989400): serine palmitoyltransferase [K00654; EC 2.3.1.50]
- UGCG (141987773): ceramide glucosyltransferase [K00720; EC 2.4.1.80]
- GBA1 (141977334): glucosylceramidase [K01201; EC 3.2.1.45]
- 141977335: glucosylceramidase [K01201; EC 3.2.1.45]
- FURIN (141995461): furin [K01349; EC 3.4.21.75]
- CAPN11 (141985183): calpain-1 [K01367; EC 3.4.22.52]
- CAPN1 (141990584): calpain-1 [K01367; EC 3.4.22.52]
- HAL (141989200): histidine ammonia-lyase [K01745; EC 4.3.1.3]
- PPP2R1A (141977455): serine/threonine-protein phosphatase 2A regulatory subunit A [K03456]
- PPP2R2A (141978087): serine/threonine-protein phosphatase 2A regulatory subunit B [K04354]
- PPP2R2C (141986793): serine/threonine-protein phosphatase 2A regulatory subunit B [K04354]
- PPP2R2D (141991080): serine/threonine-protein phosphatase 2A regulatory subunit B [K04354]
- PPP2R2B (141992007): serine/threonine-protein phosphatase 2A regulatory subunit B [K04354]
- PPP2CB (141986153): serine/threonine-protein phosphatase 2A catalytic subunit [K04382; EC 3.1.3.16]
- 141991963: serine/threonine-protein phosphatase 2A catalytic subunit [K04382; EC 3.1.3.16]
- 141989807: caspase 14 [K04401; EC 3.4.22.-]
- KDSR (141982676): 3-dehydrosphinganine reductase [K04708; EC 1.1.1.102]
- 141997381: transglutaminase 3 [K05620; EC 2.3.2.13]
- 141981861: transglutaminase 5 [K05622; EC 2.3.2.13]
- TGM5 (141997638): transglutaminase 5 [K05622; EC 2.3.2.13]
- 141988470: claudin-4-like [K06087]
- CLDN1 (141993327): claudin-1 [K06087]
- CLDN2 (141993544): claudin-2 [K06087]
- 141977776: occludin [K06088]
- OCLN (141987435): occludin [K06088]
- COL4A5 (141993148): collagen type IV alpha [K06237]
- COL4A6 (141993149): collagen type IV alpha [K06237]
- COL4A2 (141993845): collagen type IV alpha [K06237]
- COL4A1 (141993860): collagen type IV alpha [K06237]
- COL4A3 (141993991): collagen type IV alpha [K06237]
- COL4A4 (141993992): collagen type IV alpha [K06237]
- LAMA3 (141982430): laminin, alpha 3/5 [K06240]
- LAMA5 (141997336): laminin, alpha 3/5 [K06240]
- LAMB3 (141975575): laminin, beta 3 [K06244]
- LAMC2 (141992848): laminin, gamma 2 [K06246]
- ITGA6 (141995980): integrin alpha 6 [K06485]
- ITGB4 (141997983): integrin beta 4 [K06525]
- DSG2 (141982412): desmoglein 2 [K07597]
- 141981436: desmoglein 4 [K07599]
- COL17A1 (141991187): collagen type XVII alpha [K07603]
- 141978543: keratin, type I cytoskeletal 19-like [K07604]
- 141978696: keratin, type I cytoskeletal 19-like [K07604]
- PRSS8 (141988565): prostasin [K08664; EC 3.4.21.-]
- ST14 (141975994): suppressor of tumorigenicity protein 14 [K08670; EC 3.4.21.109]
- EPHX2 (141983734): soluble epoxide hydrolase / lipid-phosphate phosphatase [K08726; EC 3.3.2.10, 3.1.3.76]
- SLC27A1 (141974862): solute carrier family 27 (fatty acid transporter), member 1/4 [K08745; EC 6.2.1.-]
- SLC27A4 (141999675): solute carrier family 27 (fatty acid transporter), member 1/4 [K08745; EC 6.2.1.-]
- JUP (141978648): junction plakoglobin [K10056]
- ELOVL4 (141984713): elongation of very long chain fatty acids protein 4 [K10249; EC 2.3.1.199]
- 141985054: elongation of very long chain fatty acids protein 4 [K10249; EC 2.3.1.199]
- DSP (141982637): desmoplakin [K10381]
- EVPL (141998168): envoplakin [K10383]
- PPL (141994952): periplakin [K10386]
- PLEC (141981989): plectin [K10388]
- PPP2R3C (141989339): serine/threonine-protein phosphatase 2A regulatory subunit B'' [K11583]
- PPP2R3A (141994073): serine/threonine-protein phosphatase 2A regulatory subunit B'' [K11583]
- PPP2R3B (141995124): serine/threonine-protein phosphatase 2A regulatory subunit B'' [K11583]
- PPP2R5A (141985304): serine/threonine-protein phosphatase 2A regulatory subunit B' [K11584]
- PPP2R5D (141985558): serine/threonine-protein phosphatase 2A regulatory subunit B' [K11584]
- PPP2R5C (141989493): serine/threonine-protein phosphatase 2A regulatory subunit B' [K11584]
- PPP2R5E (141989556): serine/threonine-protein phosphatase 2A regulatory subunit B' [K11584]
- PPP2R5B (141990598): serine/threonine-protein phosphatase 2A regulatory subunit B' [K11584]
- PKP2 (141977937): plakophilin 2 [K12642]
- ABHD5 (141982979): abhydrolase domain-containing protein 5 [K13699; EC 2.3.1.51]
- GBA2 (141987133): non-lysosomal glucosylceramidase [K17108; EC 3.2.1.45]
- S100A10 (141977297): protein S100-A10 [K17274]
- 141979016: hydroperoxide isomerase ALOXE3-like [K18684; EC 4.2.1.152, 5.4.4.7]
- 141977274: protein S100-A9 [K21128]
- EPHX3 (141975234): epoxide hydrolase 3 [K22368; EC 3.3.2.10]
- 141977057: protein S100-A2 [K23759]
- S100A6 (141977275): protein S100-A6 [K23764]
- S100A13 (141977099): protein S100-A11/13 [K23765]
- S100A11 (141977127): protein S100-A11/13 [K23765]
- 141997949: protein S100-B-like [K23768]
- CERS3 (141994580): very-long-chain ceramide synthase / ultra-long-chain ceramide synthase [K24622; EC 2.3.1.297, 2.3.1.298]
- KAZN (141974388): kazrin [K28344]
- PKP3 (141988766): plakophilin 3 [K28841]

Name of this pathway: Cornified envelope formation - Natator depressus (flatback sea turtle)
KEGG pathway nds04382
Class: Organismal Systems > Development and regeneration
